Organism: Solanum tuberosum
Source: MapMan bin assignment (PLAZA 5.0)

Genes assigned to this bin (4):
- PGSC0003DMG400004409
- LOC102602779 (protein kinase APK1B, chloroplastic-like)
- LOC102586923 (protein kinase APK1A, chloroplastic)
- LOC102594269 (probable serine/threonine-protein kinase NAK)

MapMan bin: External stimuli response > pathogen > pattern-triggered immunity (PTI) network > bacterial elicitor response > FLS2-BAK1 flagellin receptor complex > dynamically associated protein kinase (BIK1)
Identifier: 26.9.1.1.1.3
Parent bin: External stimuli response > pathogen > pattern-triggered immunity (PTI) network > bacterial elicitor response > FLS2-BAK1 flagellin receptor complex
